Regulon: Do005745.1 targets (part 1 of 2)
Species: Dichanthelium oligosanthes
Database: PlantRegMap
Method: promoter motif matches that lie in conserved elements or pass the FunTFBS conservation filter

Targets with a functional binding site (FunTFBS) (476):
Do025713.1 Do023920.1 Do026963.1 Do004344.1 Do024972.1 Do013475.1 Do023641.1 Do006324.1 Do016500.1 Do012125.1 Do011254.1 Do018504.1 Do018173.1 Do006048.1 Do025524.1 Do001603.1 Do027571.1 Do009039.1 Do018753.1 Do024073.1 Do020827.1 Do004414.1 Do029306.1 Do017519.1 Do014025.1
Do014896.1 Do011595.1 Do005568.1 Do010449.1 Do001707.1 Do002479.1 Do017400.1 Do017931.1 Do015579.1 Do021699.1 Do021530.1 Do012570.1 Do018409.1 Do016146.1 Do018557.1 Do000841.1 Do006831.1 Do023220.1 Do019404.1 Do007433.1 Do007669.1 Do000236.1 Do008697.1 Do001382.1 Do012786.1
Do025227.1 Do018147.1 Do013572.1 Do014944.1 Do024775.1 Do016009.1 Do007532.1 Do019455.1 Do028033.1 Do026247.1 Do024275.1 Do000531.1 Do010574.1 Do027818.1 Do002417.1 Do004791.1 Do026939.1 Do001949.1 Do009245.1 Do013170.1 Do011337.1 Do025700.1 Do020055.1 Do024795.1 Do024074.1
Do011642.1 Do009471.1 Do018633.1 Do003855.1 Do011874.1 Do027146.1 Do007160.1 Do022444.1 Do026686.1 Do016138.1 Do012563.1 Do003057.1 Do016353.1 Do018526.1 Do010444.1 Do008921.1 Do016088.1 Do013981.1 Do025150.1 Do028721.1 Do004145.1 Do017889.1 Do003335.1 Do004072.1 Do016683.1
Do013033.1 Do019817.1 Do017290.1 Do018658.1 Do011694.1 Do023628.1 Do008939.1 Do016230.1 Do006343.1 Do010004.1 Do008049.1 Do016599.1 Do022054.1 Do007207.1 Do017594.1 Do017637.1 Do004822.1 Do028617.1 Do027599.1 Do005995.1 Do014182.1 Do018387.1 Do017608.1 Do001040.1 Do014334.1
Do009704.1 Do009492.1 Do005896.1 Do002420.1 Do027930.1 Do001121.1 Do027534.1 Do009493.1 Do011577.1 Do011597.1 Do004058.1 Do015962.1 Do003280.1 Do007250.1 Do017094.1 Do022442.1 Do026185.1 Do006515.1 Do021172.1 Do020471.1 Do017412.1 Do003334.1 Do013178.1 Do026406.1 Do027168.1
Do020513.1 Do016786.1 Do018505.1 Do007821.1 Do023025.1 Do012334.1 Do017746.1 Do004597.1 Do015011.1 Do020871.1 Do002947.1 Do017815.1 Do025915.1 Do019986.1 Do000619.1 Do000721.1 Do016826.1 Do007070.1 Do027856.1 Do016517.1 Do011636.1 Do026559.1 Do000266.1 Do018542.1 Do019238.1
Do012415.1 Do001608.1 Do017433.1 Do019208.1 Do019459.1 Do024757.1 Do025958.1 Do016298.1 Do008933.1 Do002919.1 Do029259.1 Do022738.1 Do003651.1 Do004757.1 Do010626.1 Do017919.1 Do000601.1 Do012318.1 Do001113.1 Do005428.1 Do000510.1 Do006907.1 Do023921.1 Do011640.1 Do009424.1
Do005125.1 Do010125.1 Do006424.1 Do009521.1 Do017096.1 Do014616.1 Do000417.1 Do006116.1 Do007371.1 Do008732.1 Do016696.1 Do008833.1 Do018440.1 Do027364.1 Do004036.1 Do014581.1 Do015151.1 Do025563.1 Do020644.1 Do011978.1 Do014266.1 Do019451.1 Do000447.1 Do014303.1 Do018421.1
Do006318.1 Do013907.1 Do010612.1 Do014057.1 Do020304.1 Do025968.1 Do006329.1 Do008513.1 Do008337.1 Do002652.1 Do025199.1 Do015076.1 Do024180.1 Do004955.1 Do002945.1 Do022737.1 Do028044.1 Do012389.1 Do007099.1 Do014065.1 Do016635.1 Do011899.1 Do003414.1 Do025685.1 Do017298.1
Do021240.1 Do022515.1 Do001432.1 Do022697.1 Do005390.1 Do005471.1 Do005991.1 Do017283.1 Do014902.1 Do023908.1 Do016049.1 Do005347.1 Do000814.1 Do024093.1 Do018450.1 Do005868.1 Do013455.1 Do006079.1 Do009219.1 Do012986.1 Do003813.1 Do017316.1 Do020717.1 Do001173.1 Do018782.1
Do020829.1 Do008970.1 Do015324.1 Do024894.1 Do002620.1 Do014738.1 Do010065.1 Do018475.1 Do006986.1 Do020759.1 Do001192.1 Do014198.1 Do028572.1 Do003665.1 Do014826.1 Do018807.1 Do025467.1 Do004759.1 Do004858.1 Do001537.1 Do021322.1 Do013668.1 Do011431.1 Do002953.1 Do014253.1
Do013442.1 Do008300.1 Do013485.1 Do026453.1 Do003206.1 Do000765.1 Do009220.1 Do000497.1 Do007486.1 Do024210.1 Do009081.1 Do020258.1 Do023293.1 Do021072.1 Do025536.1 Do005707.1 Do008842.1 Do002347.1 Do026940.1 Do015007.1 Do014825.1 Do011953.1 Do021334.1 Do016216.1 Do015026.1
Do017680.1 Do022648.1 Do012860.1 Do017343.1 Do004027.1 Do025166.1 Do008204.1 Do024098.1 Do008780.1 Do014489.1 Do015687.1 Do000967.1 Do028126.1 Do015311.1 Do007680.1 Do022731.1 Do000129.1 Do018952.1 Do003807.1 Do028484.1 Do018627.1 Do006355.1 Do013480.1 Do011509.1 Do004161.1
Do005726.1 Do004786.1 Do005633.1 Do016419.1 Do008693.1 Do013344.1 Do021176.1 Do014166.1 Do005294.1 Do014903.1 Do016956.1 Do021173.1 Do001021.1 Do014481.1 Do009296.1 Do017116.1 Do013318.1 Do023466.1 Do005846.1 Do022517.1 Do015857.1 Do009041.1 Do021814.1 Do015234.1 Do020824.1
Do014395.1 Do003137.1 Do003601.1 Do027369.1 Do000632.1 Do023503.1 Do006851.1 Do006632.1 Do000312.1 Do018131.1 Do024386.1 Do001283.1 Do015854.1 Do022287.1 Do021493.1 Do003764.1 Do005810.1 Do025529.1 Do015267.1 Do014265.1 Do015510.1 Do018258.1 Do006336.1 Do012547.1 Do005837.1
Do019772.1 Do010202.1 Do023504.1 Do000684.1 Do014442.1 Do021382.1 Do000701.1 Do008328.1 Do027517.1 Do018993.1 Do016959.1 Do018474.1 Do000717.1 Do011691.1 Do013191.1 Do007288.1 Do018473.1 Do006023.1 Do004910.1 Do028922.1 Do001288.1 Do009625.1 Do017512.1 Do001521.1 Do014695.1
Do010532.1 Do000025.1 Do005497.1 Do013335.1 Do006120.1 Do007002.1 Do028700.1 Do012845.1 Do004372.1 Do022892.1 Do018779.1 Do013504.1 Do003552.1 Do016176.1 Do014151.1 Do029794.1 Do029021.1 Do000196.1 Do018720.1 Do001374.1 Do013777.1 Do014594.1 Do030085.1 Do002131.1 Do004050.1
Do011497.1 Do026123.1 Do023543.1 Do027498.1 Do006043.1 Do000655.1 Do007706.1 Do019546.1 Do025872.1 Do001885.1 Do018583.1 Do016385.1 Do021885.1 Do023197.1 Do018971.1 Do028730.1 Do007647.1 Do020448.1 Do026135.1 Do002542.1 Do011782.1 Do020823.1 Do008814.1 Do015859.1 Do000894.1
Do002645.1

Targets with a motif in a conserved element (2558):
Do005046.1, Do024089.1, Do006806.1, Do001686.1, Do025622.1, Do015780.1, Do017332.1, Do016363.1, Do029030.1, Do021935.1, Do013395.1, Do018098.1, Do005557.1, Do004665.1, Do004400.1, Do009460.1, Do025238.1, Do024528.1, Do013649.1, Do015821.1, Do003922.1, Do025295.1, Do021085.1, Do004928.1, Do017134.1,
Do017632.1, Do021928.1, Do000905.1, Do019338.1, Do003557.1, Do003459.1, Do005203.1, Do002239.1, Do022044.1, Do003370.1, Do010728.1, Do003900.1, Do021787.1, Do016268.1, Do014451.1, Do013132.1, Do021722.1, Do009255.1, Do014440.1, Do006156.1, Do001825.1, Do029299.1, Do003403.1, Do021413.1, Do018848.1,
Do027103.1, Do012467.1, Do010967.1, Do020099.1, Do013140.1, Do025708.1, Do029529.1, Do012614.1, Do006384.1, Do010339.1, Do021628.1, Do023542.1, Do001848.1, Do003732.1, Do005167.1, Do010737.1, Do018081.1, Do016859.1, Do021743.1, Do004254.1, Do005996.1, Do002539.1, Do016615.1, Do024531.1, Do015201.1,
Do020047.1, Do021198.1, Do013701.1, Do024070.1, Do000575.1, Do006249.1, Do016698.1, Do007992.1, Do009503.1, Do002734.1, Do003394.1, Do009568.1, Do015145.1, Do023663.1, Do023590.1, Do008375.1, Do006795.1, Do007203.1, Do021448.1, Do022045.1, Do016282.1, Do015833.1, Do005584.1, Do015181.1, Do001371.1,
Do022955.1, Do018799.1, Do016992.1, Do019924.1, Do003174.1, Do021263.1, Do008946.1, Do012085.1, Do002035.1, Do024541.1, Do028490.1, Do006279.1, Do025193.1, Do026777.1, Do003441.1, Do025495.1, Do022408.1, Do018249.1, Do007952.1, Do017544.1, Do019596.1, Do014737.1, Do005102.1, Do017966.1, Do004765.1,
Do001906.1, Do021627.1, Do000752.1, Do001460.1, Do012282.1, Do020750.1, Do017105.1, Do008579.1, Do005324.1, Do010557.1, Do013451.1, Do010233.1, Do017545.1, Do027422.1, Do011335.1, Do007514.1, Do012428.1, Do027234.1, Do001160.1, Do027266.1, Do004935.1, Do008657.1, Do016830.1, Do011879.1, Do016039.1,
Do022264.1, Do025079.1, Do011043.1, Do003978.1, Do000978.1, Do018662.1, Do017758.1, Do012075.1, Do011842.1, Do002637.1, Do011046.1, Do005859.1, Do004217.1, Do021010.1, Do028088.1, Do005329.1, Do001950.1, Do025145.1, Do003711.1, Do020830.1, Do021667.1, Do017868.1, Do013402.1, Do007811.1, Do010142.1,
Do014356.1, Do001864.1, Do007883.1, Do011791.1, Do000976.1, Do006256.1, Do021687.1, Do013717.1, Do020552.1, Do003584.1, Do012047.1, Do024889.1, Do008134.1, Do023768.1, Do010390.1, Do011730.1, Do011386.1, Do021669.1, Do008802.1, Do004964.1, Do023320.1, Do025373.1, Do011836.1, Do011332.1, Do028159.1,
Do015189.1, Do000192.1, Do029513.1, Do004743.1, Do005118.1, Do015951.1, Do010856.1, Do011918.1, Do013284.1, Do002232.1, Do000250.1, Do024385.1, Do010839.1, Do009901.1, Do028601.1, Do012069.1, Do006930.1, Do021827.1, Do003980.1, Do020496.1, Do008923.1, Do010655.1, Do013826.1, Do020580.1, Do011609.1,
Do013018.1, Do028936.1, Do009899.1, Do002212.1, Do009967.1, Do016053.1, Do005982.1, Do017808.1, Do024027.1, Do017201.1, Do000737.1, Do010946.1, Do006896.1, Do024917.1, Do021908.1, Do024063.1, Do029766.1, Do004223.1, Do023240.1, Do008302.1, Do005645.1, Do001596.1, Do011914.1, Do013136.1, Do012220.1,
Do008361.1, Do010700.1, Do009066.1, Do007903.1, Do004140.1, Do001587.1, Do011414.1, Do009466.1, Do000739.1, Do004248.1, Do014358.1, Do015988.1, Do010710.1, Do004230.1, Do007713.1, Do016234.1, Do004378.1, Do000986.1, Do019527.1, Do007927.1, Do003720.1, Do021700.1, Do006237.1, Do013539.1, Do009069.1,
Do008074.1, Do025004.1, Do014911.1, Do028997.1, Do022281.1, Do007546.1, Do009013.1, Do001299.1, Do013390.1, Do001484.1, Do005008.1, Do001788.1, Do012089.1, Do020763.1, Do014636.1, Do016476.1, Do012457.1, Do025803.1, Do001183.1, Do005345.1, Do001037.1, Do002064.1, Do000331.1, Do020523.1, Do002381.1,
Do028657.1, Do008386.1, Do027068.1, Do000706.1, Do008403.1, Do014132.1, Do026696.1, Do003800.1, Do019362.1, Do021984.1, Do013917.1, Do017718.1, Do016131.1, Do028486.1, Do000624.1, Do002555.1, Do007213.1, Do022029.1, Do000801.1, Do016172.1, Do002574.1, Do004739.1, Do010286.1, Do000700.1, Do001485.1,
Do018886.1, Do016342.1, Do005235.1, Do027218.1, Do016389.1, Do003919.1, Do026719.1, Do028209.1, Do003487.1, Do014724.1, Do030061.1, Do009941.1, Do011102.1, Do007852.1, Do026271.1, Do003288.1, Do011877.1, Do028531.1, Do022802.1, Do011588.1, Do023864.1, Do013106.1, Do016845.1, Do012533.1, Do001900.1,
Do008914.1, Do004059.1, Do003239.1, Do007595.1, Do001123.1, Do017955.1, Do006915.1, Do022146.1, Do001450.1, Do000439.1, Do003067.1, Do008665.1, Do010509.1, Do010348.1, Do007509.1, Do015953.1, Do004913.1, Do000469.1, Do002677.1, Do026255.1, Do011428.1, Do007701.1, Do009790.1, Do006075.1, Do026519.1,
Do006386.1, Do018162.1, Do023640.1, Do022535.1, Do008284.1, Do011860.1, Do025198.1, Do019014.1, Do028012.1, Do020171.1, Do020576.1, Do005366.1, Do010147.1, Do000106.1, Do014131.1, Do013433.1, Do000970.1, Do019712.1, Do008823.1, Do029253.1, Do016409.1, Do024988.1, Do027610.1, Do015359.1, Do022004.1,
Do009023.1, Do028185.1, Do009639.1, Do011341.1, Do020011.1, Do011541.1, Do002570.1, Do026014.1, Do002725.1, Do003388.1, Do005692.1, Do019478.1, Do024618.1, Do014754.1, Do003368.1, Do026841.1, Do009312.1, Do018283.1, Do015006.1, Do023444.1, Do014661.1, Do012780.1, Do002304.1, Do015978.1, Do020387.1,
Do010023.1, Do018746.1, Do010975.1, Do009938.1, Do006626.1, Do015024.1, Do020965.1, Do017085.1, Do000121.1, Do016763.1, Do016628.1, Do006710.1, Do018489.1, Do015722.1, Do019289.1, Do000621.1, Do024740.1, Do001822.1, Do013991.1, Do025926.1, Do009555.1, Do018456.1, Do013467.1, Do000363.1, Do017828.1,
Do006843.1, Do008986.1, Do003962.1, Do024957.1, Do015065.1, Do009445.1, Do004246.1, Do019019.1, Do004797.1, Do026908.1, Do005205.1, Do009382.1, Do019262.1, Do020457.1, Do012630.1, Do023132.1, Do024013.1, Do025239.1, Do026991.1, Do000185.1, Do012842.1, Do006961.1, Do002549.1, Do013225.1, Do010492.1,
Do016697.1, Do003690.1, Do018353.1, Do014083.1, Do008539.1, Do003227.1, Do006671.1, Do001569.1, Do013224.1, Do016429.1, Do005200.1, Do007258.1, Do015509.1, Do016285.1, Do010579.1, Do018152.1, Do000156.1, Do018757.1, Do018164.1, Do017390.1, Do012932.1, Do013959.1, Do015412.1, Do004766.1, Do020917.1,
Do020270.1, Do008111.1, Do025424.1, Do002640.1, Do005757.1, Do008733.1, Do006635.1, Do023071.1, Do004709.1, Do000437.1, Do012980.1, Do002389.1, Do014836.1, Do002257.1, Do017621.1, Do005822.1, Do020305.1, Do022898.1, Do017827.1, Do006187.1, Do019276.1, Do001350.1, Do001458.1, Do011391.1, Do003886.1,
Do019147.1, Do002324.1, Do000890.1, Do022964.1, Do005103.1, Do022606.1, Do016935.1, Do016100.1, Do008103.1, Do018729.1, Do013464.1, Do005869.1, Do003228.1, Do001188.1, Do004679.1, Do025030.1, Do006304.1, Do011571.1, Do002679.1, Do015438.1, Do020413.1, Do002015.1, Do019024.1, Do008553.1, Do010592.1,
Do029665.1, Do006467.1, Do017016.1, Do006531.1, Do005938.1, Do020081.1, Do003986.1, Do004907.1, Do023626.1, Do014761.1, Do021674.1, Do014676.1, Do002465.1, Do002218.1, Do018870.1, Do012328.1, Do012481.1, Do028227.1, Do002503.1, Do019118.1, Do009728.1, Do028170.1, Do016847.1, Do002877.1, Do014464.1,
Do025617.1, Do028892.1, Do008811.1, Do006894.1, Do020609.1, Do017766.1, Do004087.1, Do028230.1, Do021136.1, Do010305.1, Do006755.1, Do022439.1, Do011252.1, Do016969.1, Do009165.1, Do019670.1, Do014872.1, Do003193.1, Do001109.1, Do012367.1, Do009931.1, Do017595.1, Do006014.1, Do012434.1, Do005535.1,
Do006157.1, Do006477.1, Do002207.1, Do027829.1, Do017115.1, Do021721.1, Do014478.1, Do021115.1, Do013625.1, Do007614.1, Do013846.1, Do016641.1, Do010153.1, Do002370.1, Do009583.1, Do024799.1, Do015098.1, Do001865.1, Do023506.1, Do014975.1, Do012232.1, Do025652.1, Do011944.1, Do026346.1, Do016952.1,
Do002410.1, Do006140.1, Do015047.1, Do009686.1, Do013081.1, Do027945.1, Do004446.1, Do005464.1, Do012188.1, Do018555.1, Do007098.1, Do005648.1, Do005921.1, Do007720.1, Do011995.1, Do019526.1, Do012151.1, Do002962.1, Do000955.1, Do008595.1, Do011833.1, Do013720.1, Do016639.1, Do004800.1, Do012687.1,
Do011709.1, Do008585.1, Do023452.1, Do021403.1, Do005062.1, Do022038.1, Do020943.1, Do023010.1, Do011891.1, Do006270.1, Do019490.1, Do019408.1, Do000736.1, Do005556.1, Do025733.1, Do019897.1, Do025983.1, Do004623.1, Do010243.1, Do005261.1, Do019836.1, Do005834.1, Do007588.1, Do000286.1, Do009060.1,
Do003425.1, Do028539.1, Do009304.1, Do017700.1, Do009096.1, Do025941.1, Do008460.1, Do003062.1, Do014039.1, Do003238.1, Do017313.1, Do023083.1, Do005867.1, Do018948.1, Do023900.1, Do013059.1, Do023844.1, Do026166.1, Do011754.1, Do022588.1, Do014236.1, Do019100.1, Do027816.1, Do025668.1, Do023528.1,
Do010941.1, Do006513.1, Do014119.1, Do009285.1, Do006547.1, Do024700.1, Do017660.1, Do014747.1, Do000960.1, Do008809.1, Do010393.1, Do015147.1, Do001094.1, Do018437.1, Do018331.1, Do028027.1, Do011619.1, Do009640.1, Do011218.1, Do006052.1, Do001817.1, Do011746.1, Do003669.1, Do006965.1, Do012854.1,
Do027436.1, Do019402.1, Do018148.1, Do007404.1, Do000550.1, Do009316.1, Do020020.1, Do017737.1, Do007503.1, Do011306.1, Do011733.1, Do012867.1, Do027801.1, Do010136.1, Do012827.1, Do023064.1, Do020154.1, Do010187.1, Do025770.1, Do008370.1, Do012762.1, Do001677.1, Do020851.1, Do023652.1, Do017750.1,
Do021236.1, Do012101.1, Do019837.1, Do002143.1, Do012516.1, Do007415.1, Do011788.1, Do001745.1, Do000592.1, Do003741.1, Do011194.1, Do024538.1, Do025561.1, Do012459.1, Do016855.1, Do017022.1, Do006518.1, Do007389.1, Do014895.1, Do009198.1, Do015869.1, Do016732.1, Do009028.1, Do018759.1, Do003889.1,
Do016882.1, Do020194.1, Do010516.1, Do024768.1, Do020933.1, Do019155.1, Do010375.1, Do016038.1, Do007344.1, Do014069.1, Do002776.1, Do006347.1, Do007749.1, Do003604.1, Do006493.1, Do003697.1, Do013554.1, Do028286.1, Do003220.1, Do001502.1, Do021764.1, Do023203.1, Do023741.1, Do021755.1, Do003583.1,
Do008603.1, Do003406.1, Do028479.1, Do017922.1, Do003271.1, Do023635.1, Do006673.1, Do027372.1, Do015585.1, Do019860.1, Do006877.1, Do014712.1, Do011148.1, Do016886.1, Do019277.1, Do007292.1, Do005783.1, Do018393.1, Do001164.1, Do008076.1, Do019135.1, Do018377.1, Do026604.1, Do000338.1, Do000373.1,
Do003274.1, Do003061.1, Do015971.1, Do014645.1, Do022348.1, Do003538.1, Do012454.1, Do023896.1, Do021062.1, Do017303.1, Do020973.1, Do014972.1, Do006634.1, Do018272.1, Do001857.1, Do008744.1, Do016337.1, Do028434.1, Do013408.1, Do002818.1, Do004993.1, Do007568.1, Do012877.1, Do000002.1, Do002209.1,
Do007630.1, Do000912.1, Do015691.1, Do026844.1, Do021508.1, Do004074.1, Do006055.1, Do006382.1, Do026175.1, Do004573.1, Do000385.1, Do003808.1, Do012558.1, Do010929.1, Do011369.1, Do019540.1, Do015517.1, Do020161.1, Do001634.1, Do006222.1, Do010406.1, Do023241.1, Do004236.1, Do019331.1, Do027852.1,
Do003841.1, Do006604.1, Do004461.1, Do009014.1, Do012599.1, Do016541.1, Do010872.1, Do009794.1, Do002756.1, Do015546.1, Do015016.1, Do003325.1, Do021730.1, Do006630.1, Do017234.1, Do013021.1, Do004268.1, Do023561.1, Do008262.1, Do005563.1, Do012735.1, Do023565.1, Do026947.1, Do025494.1, Do007789.1,
Do029056.1, Do000256.1, Do022409.1, Do017773.1, Do020544.1, Do017284.1, Do016610.1, Do013268.1, Do002681.1, Do002944.1, Do021122.1, Do017418.1, Do011410.1, Do017315.1, Do010660.1, Do026426.1, Do017558.1, Do011204.1, Do020368.1, Do007264.1, Do009592.1, Do018498.1, Do000878.1, Do013966.1, Do005346.1,
Do017712.1, Do019026.1, Do001463.1, Do021739.1, Do005544.1, Do024990.1, Do000291.1, Do005889.1, Do029953.1, Do016577.1, Do004317.1, Do012285.1, Do018070.1, Do009249.1, Do001039.1, Do012313.1, Do024354.1, Do002500.1, Do015667.1, Do005234.1, Do028811.1, Do021174.1, Do024948.1, Do022005.1, Do015396.1,
Do008141.1, Do013114.1, Do008801.1, Do004566.1, Do007036.1, Do019415.1, Do002390.1, Do004901.1, Do024357.1, Do001866.1, Do026619.1, Do008057.1, Do007767.1, Do018142.1, Do002058.1, Do019553.1, Do013703.1, Do001069.1, Do010505.1, Do001646.1, Do002048.1, Do006331.1, Do021847.1, Do008625.1, Do001006.1,
Do007864.1, Do025665.1, Do000383.1, Do003173.1, Do017834.1, Do023810.1, Do015643.1, Do008182.1, Do015087.1, Do009792.1, Do017472.1, Do028705.1, Do012745.1, Do000603.1, Do011427.1, Do021323.1, Do029162.1, Do011544.1, Do012711.1, Do017878.1, Do027484.1, Do006657.1, Do007846.1, Do014165.1, Do021982.1,
Do007726.1, Do027123.1, Do004792.1, Do024422.1, Do007612.1, Do024822.1, Do016620.1, Do017154.1, Do025448.1, Do008095.1, Do012118.1, Do004163.1, Do003778.1, Do022676.1, Do007640.1, Do016921.1, Do017106.1, Do020345.1, Do004648.1, Do000378.1, Do006009.1, Do019011.1, Do020859.1, Do024425.1, Do015569.1,
Do009848.1, Do015735.1, Do008516.1, Do028191.1, Do006353.1, Do014928.1, Do001664.1, Do010653.1, Do017392.1, Do005528.1, Do007912.1, Do019895.1, Do008944.1, Do012084.1, Do021465.1, Do019179.1, Do003920.1, Do015646.1, Do024732.1, Do008261.1, Do026151.1, Do019621.1, Do008218.1, Do022912.1, Do003815.1,
Do000082.1, Do012672.1, Do010647.1, Do009369.1, Do001691.1, Do019221.1, Do002092.1, Do026557.1, Do011990.1, Do017086.1, Do018687.1, Do014465.1, Do008367.1, Do024483.1, Do014834.1, Do010671.1, Do023637.1, Do012268.1, Do023894.1, Do007754.1, Do011731.1, Do024181.1, Do004805.1, Do018714.1, Do001607.1
